Target: Col5a2
Organism: Mus musculus (translated from human by orthology)
Evidence: text mining, prediction, high-throughput screens or automatic expansion of pathway diagrams; not curated as such by hand
Identifier: Q3U962
Protein name: Collagen alpha-2(V) chain

Text-mined or predicted regulation:
- Foxa1 (Hepatocyte nuclear factor 3-alpha) regulates transcription of Col5a2 [PAZAR, DoRothEA confidence D; PMID 21572391]
- Mybl2 (Myb-related protein B) represses transcription of Col5a2 [GEREDB; PMID 12673206]
- Myrf (Myelin regulatory factor) induces transcription of Col5a2 [ExTRI; PMID 10429946]
- Smad3 (SMAD family member 3) induces transcription of Col5a2 [TFactS, DoRothEA confidence D; PMID 11279127]
- Sp1 induces transcription of Col5a2 [ExTRI; PMID 11348466]
- Transcription factors without a cited paper, each regulates transcription of Col5a2: Cebpa, Ctcf, E2f1, Fos, Gata2, Gata3, Hnf4a, Stat1 [PAZAR, DoRothEA confidence D]; Tfap2c [HOCOMOCO, JASPAR, PAZAR, DoRothEA confidence C]; Zfp217 [ReMap, DoRothEA confidence D]